5-phospho-alpha-D-ribose 1-diphosphate biosynthesis in Stygiolobus caldivivus

Class: Metabolic intermediate biosynthesis. Proteins placed by automatic annotation (unreviewed entries).

Sub-pathway: 5-phospho-alpha-D-ribose 1-diphosphate from D-ribose 5-phosphate (route I)
Step 1 of 1: ribose-phosphate diphosphokinase (EC 2.7.6.1). Genes: prs (KN1_15370, A0A8D5U615)
  D-ribose 5-phosphate + ATP = 5-phospho-alpha-D-ribose 1-diphosphate + AMP + H(+) [RHEA:15609]
